# A0A1D6EVN7
Organism: Zea mays

Ligands in cell-cell communication lists:
1. A0A1D6L6F4: listed by PlantPhoneDB; from orthologs
2. A0A317YCD4: listed by PlantPhoneDB; from orthologs
3. pgi: listed by PlantPhoneDB; from orthologs